Pathway: Ubiquinone and other terpenoid-quinone biosynthesis - Arthrobacter polaris
KEGG pathway apoa00130
Organism: Arthrobacter polaris (Prokaryotes > Bacteria > Actinomycetota > Arthrobacter)
Derived from the reference map by orthology, which does not show that the pathway is active here.
Only part of this genome's gene assignments is listed here.
Class: Metabolism > Metabolism of cofactors and vitamins

Ubiquinone (UQ), also called coenzyme Q, and plastoquinone (PQ) are electron carriers in oxidative phosphorylation and photosynthesis, respectively. The quinoid nucleus of ubiquinone is derived from the shikimate pathway; 4-hydroxybenzoate is directly formed from chorismate in bacteria, while it can be formed from either chorismate or tyrosine in yeast. The following biosynthesis of terpenoid moiety involves reactions of prenylation, decarboxylation, and three hydroxylations alternating with three methylations. The order of these reactions are somewhat different between bacteria and yeast. Phylloquinone (vitamin K1), menaquinone (vitamin K2), and tocopherol (vitamin E) are fat-soluble vitamins. Phylloquinone is a compound present in all photosynthetic plants serving as a cofactor for photosystem I-mediated electron transport. Menaquinone is an obligatory component of the electron-transfer pathway in bacteria.

## Menaquinone biosynthesis, chorismate (+ polyprenyl-PP) => menaquinol (module M00116, partly present)
1. Chorismate <=> Isochorismate. Reaction R01717.
2. Isochorismate => 2-Succinyl-5-enolpyruvyl-6-hydroxy-3-cyclohexene-1-carboxylate. Reaction R08165.
3. 2-Succinyl-5-enolpyruvyl-6-hydroxy-3-cyclohexene-1-carboxylate => (1R,6R)-6-Hydroxy-2-succinylcyclohexa-2,4-diene-1-carboxylate. Reaction R08166.
4. (1R,6R)-6-Hydroxy-2-succinylcyclohexa-2,4-diene-1-carboxylate => 2-Succinylbenzoate. 2-Succinylbenzoate + H2O <=> (1R,6R)-6-Hydroxy-2-succinylcyclohexa-2,4-diene-1-carboxylate (R04031, EC 4.2.1.113). Catalysed by o-succinylbenzoate synthase: J0916_12920.
5. 2-Succinylbenzoate => 2-Succinylbenzoyl-CoA. ATP + 2-Succinylbenzoate + CoA <=> AMP + Diphosphate + 2-Succinylbenzoyl-CoA (R04030, EC 6.2.1.26). Catalysed by o-succinylbenzoate---CoA ligase: J0916_13385.
6. 2-Succinylbenzoyl-CoA <=> 1,4-Dihydroxy-2-naphthoyl-CoA. 2-Succinylbenzoyl-CoA <=> 1,4-Dihydroxy-2-naphthoyl-CoA + H2O (R07263, EC 4.1.3.36). Catalysed by naphthoate synthase: J0916_13380.
7. 1,4-Dihydroxy-2-naphthoyl-CoA => 1,4-Dihydroxy-2-naphthoate. Reaction R07262.
8. 1,4-Dihydroxy-2-naphthoate + all-trans-Polyprenyl diphosphate => Demethylmenaquinol. all-trans-Polyprenyl diphosphate + 1,4-Dihydroxy-2-naphthoate <=> Demethylmenaquinol + Diphosphate + CO2 (R10757, EC 2.5.1.74). Catalysed by 1,4-dihydroxy-2-naphthoate polyprenyltransferase: J0916_13390.
9. Demethylmenaquinol => Menaquinol. Demethylmenaquinol + S-Adenosyl-L-methionine <=> Menaquinol + S-Adenosyl-L-homocysteine (R09736, EC 2.1.1.163). Catalysed by demethylmenaquinone methyltransferase / 2-methoxy-6-polyprenyl-1,4-benzoquinol methylase: J0916_15760.

## Further reactions
  2-Methoxy-6-all-trans-polyprenyl-1,4-benzoquinol => 5-Methoxy-2-methyl-3-(all-trans-polyprenyl)benzene-1,4-diol. S-Adenosyl-L-methionine + 2-Methoxy-6-all-trans-polyprenyl-1,4-benzoquinol <=> S-Adenosyl-L-homocysteine + 5-Methoxy-2-methyl-3-(all-trans-polyprenyl)benzene-1,4-diol (R09737, EC 2.1.1.201). Catalysed by demethylmenaquinone methyltransferase / 2-methoxy-6-polyprenyl-1,4-benzoquinol methylase: J0916_15760.
  2-Polyprenyl-6-methoxy-1,4-benzoquinone + S-Adenosyl-L-methionine <=> 2-Polyprenyl-3-methyl-6-methoxy-1,4-benzoquinone + S-Adenosyl-L-homocysteine (R08774). Catalysed by demethylmenaquinone methyltransferase / 2-methoxy-6-polyprenyl-1,4-benzoquinol methylase: J0916_15760.
